# CRF4 targets

Organism: Arabidopsis thaliana
Source: PlantRegMap
Method: promoter motif matches that lie in conserved elements or pass the FunTFBS conservation filter

Targets with a functional binding site (FunTFBS) (537):
PnsL2, LPA66, CKA3, RIBA3, AT3G01620, AT5G63480, AT2G01480, AT1G11010, AT3G01630, AT5G19900, AT5G25752, AT5G28660, ACLA-3, EXO84B, PLP8, LCL1, AT1G27570, ACP3, AT3G01790, AT5G41071, AT1G06840, NHX3, AT1G74270, AT1G69300, BT2,
AT2G41945, SS4, AP1, PP2-B1, AT3G09410, AT4G25680, AT3G08750, ATMG00140, ORP1A, AT1G53760, AT5G02830, RIN4, SUC2, AT2G29770, AT1G14810, VFB1, AT3G02760, AT1G03070, AT4G02250, AT1G18680, AT3G50230, AT5G28740, CYCP4;1, SSP, GLCAK,
SULA, AT1G79770, AT2G23348, BTF3, AT3G59068, AT1G08210, ABCI17, AT3G62810, AT1G34360, AT1G73940, FACE2, AT3G03230, AT5G63390, AT2G22120, AT4G28800, AT1G75335, AT3G52130, AT5G63000, AT5G06360, AT2G23070, AT2G44200, AT3G44400, AT4G31150, AT3G10860, AT3G61550,
AT5G06120, ATL43, AT2G15610, OTC, AT3G05350, RABA4C, RIN1, AT5G06560, AT5G14530, AT2G43370, AT2G43140, AT4G19900, AT1G47900, AT2G03130, AT1G12050, AT1G02710, ADS2, FIP2, AT3G49410, AT5G59740, AT1G29250, EBS5, AT1G66110, AT1G03910, AT3G11450,
AT1G58983, PRHA, AT1G05136, AT4G25550, AT2G30160, AT1G73710, AT5G62580, AT3G28420, AT3G45820, EX1, HIT1, HVA22H, AT5G28750, AT4G01290, FOP1, AT5G55600, CLUB, AT2G25200, AGK2, AT2G39530, AT2G30560, AT5G45580, AT1G77480, AT3G09720, RBP47A,
AT5G67170, AT1G15825, AT2G04540, PABN1, AT2G35050, EDA12, AT3G29305, AT1G01920, AT2G35040, NSN1, AT1G19740, AT4G26490, RRP41L, ZIM, RPS28, AT3G04350, AT5G60710, AT3G45830, AT1G69252, RHD3, AT1G19485, NFXL2, AT3G61080, AT4G30990, AT4G30097,
AT1G79260, PPa3, EDA9, AT4G14840, AT1G16430, AT1G14970, MES17, AT2G32090, AT3G54510, UKL3, NF-YC4, AT2G39300, AT4G18465, ABO5, CDPK6, AT2G32130, AT1G06200, PUB23, RMI1, AT4G13720, AT3G01820, AT1G33360, LBD19, AT5G22794, AAT,
AT2G37580, AT3G56570, PEX11E, RECQL2, AT1G61540, SWI3C, AT5G06280, AT2G20720, LEJ1, MCM8, DAA1, AT2G44198, ATGRIP, emb1974, AT1G58150, AT1G08845, STY2, G6PD4, AT3G24860, FHIT, ARK2, AT2G13422, AT5G07650, ARO1, AT2G44670,
STV1, AT5G15870, AT1G65020, PIMT2, AT3G57210, AT5G01710, MYB77, AT4G14805, FBL17, TED7, AT2G21720, STY1, AT3G06150, AT1G65550, AT5G25754, AT1G25240, AT1G07119, ELO3, AT4G21902, RVE8, AT2G42310, AT2G02970, AT1G01448, PRORP3, AT4G39925,
PMD2, CYP97A3, NAC015, PRA1.E, AT1G50510, AT1G75200, AT5G51360, AT2G20030, AT1G33350, PERK12, AT4G16710, UBP7, AT4G40050, AT1G56180, AT5G18180, AT1G04720, AT3G26700, AT3G21351, AT3G23750, AT5G48835, AT1G73470, AT1G68140, AT5G07760, AT2G01710, AT1G30890,
PI-4KBETA2, MT2A, PAB2, AT2G17170, PAB4, AT4G33700, IMD2, UGD2, AT2G46910, FUC1, AT3G09730, AT5G66240, OTP85, AT4G14145, AT2G44525, AT2G37035, AT1G32610, FRS5, AT5G53070, AT2G31018, AT5G64670, AT1G21610, NRPC2, AT2G46160, AT1G04945,
APY2, LACS9, AT1G51650, RABA4a, AT4G29480, AT2G42240, AT1G55880, AT5G56140, MYBR1, AT5G40500, AT4G00342, AT5G01175, AT3G11460, AT4G30845, AGD6, AT1G18460, ATSIK, AT3G57570, AT2G31985, AT3G44850, AT5G25420, AT1G55820, AT3G29310, AT5G05370, PTP1,
MAML-4, GYRB2, FLD, AT2G41950, RPA70C, AT2G23118, AT3G13880, AT4G26480, RBL5, HAP6, AT1G77040, AT1G69070, AT4G17920, AtSPO22, AT3G28674, DIT2.1, AT5G44540, 2-Cys Prx B, AT5G05550, AT3G30220, AT3G04590, AT3G49400, AT5G42770, AT3G26580, AT1G36730,
DEAR2, EMB1303, COPT3, AT3G52860, AT5G67220, AT1G77170, AT2G44255, PERK14, AT5G55380, AT3G22180, SAUR9, AT3G59980, PRA1.B3, AT4G33985, AT1G55890, PGP10, AT3G19940, AT3G26730, AT1G58684, PERK7, RLP51, AT2G45320, AT2G25800, MLO13, PDIL5-1,
AT4G18230, AT1G79780, AT3G25210, AT5G45790, MLO9, ERL2, STR16, AT2G10608, AT1G14640, AT2G07715, AT1G21528, AT1G04778, RAD23A, AT5G64680, AT4G00893, pde191, AT1G72090, AT1G11020, AT2G44735, AT2G17970, emb2737, AT1G02890, SEC8, AT1G49610, EMB2421,
SLO1, AT1G60080, AT3G01520, PLP5, FLK, AT5G57070, AT3G05250, AT5G08110, AT3G06180, AT3G24850, mtACP2, AT1G23700, AT2G35220, PUB49, AT1G56350, AT1G62970, AT3G10680, UCP3, AT2G07724, AT1G20110, AT3G01800, RAP2.9, AT4G00895, AT5G22340, AT2G22110,
AT2G15590, AT1G20290, AT5G11230, AT2G38660, AT1G31760, AT4G15830, XXT4, VPS15, ABCG8, AT1G31790, AT1G32620, GulLO3, AT5G17900, AT5G19960, AT1G13910, PAA1, CDC25, AT1G02960, AT2G37310, AT1G56190, AT1G33330, AT2G44730, AT1G36732, EMB3143, NOXY38,
Tic20-I, SLP1, AT5G38670, AT3G58600, BRM, WOX7, AT5G37930, AT5G25080, AT2G22400, AT2G37320, APK2B, RLK902, ATTRX4, NUC, AT5G27970, AT3G16740, AT1G05840, AT1G27190, AT5G63550, AT4G10750, PAP15, AT2G32970, AT4G28020, AT4G38710, AT1G12810,
AT4G28010, AT2G22100, APG10, PUB22, AT5G65260, RPL3P, MIR414, TEX1, ATRER1C1, AT5G50230, AT5G16220, AT3G06780, AT3G15260, AT5G46390, AT5G48830, RHL2, AT5G47435, AT4G02820, AT1G03650, AT3G24518, AT1G01725, AT3G42310, AT3G11110, AT1G20100, AT5G63010,
AT5G09830, AT5G61412, AT1G50440, PHR1, AT4G10740, AT2G34380, PRORP2, HCEF1, AT1G32630, BIO2, AT1G67792, AT2G42230, AT2G30032, AT1G61770, NAP7, DI21, EMB2788, AT3G54000, MEF19, Hrd1A, LpxC1, AT1G79075, orf107b, GONST2, AT1G72890,
AT2G17705, AT2G20400, AT4G29490, HSFA7A, AT5G08139, AT5G42950, AT1G75210, AT1G16000, NAGK, AT2G21290, TBL42, AGO5, AT2G28480, OTP43, AT3G17130, AT3G05570, AT2G18090, AT1G26160, AT1G06210, emb2411, CPSF73-II, AT5G11480, AT4G18460, ATVPS33, MED22B,
AT5G02815, DTA4, AT5G01712, PDE331, AT3G62200, AT2G28090, AT5G46030, emb2742, DRB4, AT1G18560, AT3G07055, HEN2

Targets with a motif in a conserved element (1267):
AT2G33420, AT3G07215, AT1G63850, HPL1, AOR, AT4G38140, IRX9-L, EMB2769, AT1G29030, AT2G20920, MYB92, AT5G24170, DAR2, TET12, AT2G35850, AT1G22860, AT5G27410, AT1G55990, AT2G43870, PLAT3, AT5G61865, AIRP2, VFB2, AT5G10660, PSAO,
AT4G04360, AT1G36280, MRL1, AT4G39150, AT1G02160, Fes1C, AT5G05210, AT3G09630, AT4G01040, UMAMIT42, VRN5, TERT, PP2-A15, AT1G32530, AGL30, PFK6, SK21, PUB39, AT2G47020, HKL3, AT2G32415, AT5G41650, AT5G42110, APX6, ATMG00360,
AT1G12790, BGLU46, UGT72E3, AT1G52220, AUG5, AT4G13710, AT3G50790, AT3G30380, MSH2, GHS1, ALE2, AT4G15820, PLS, AT3G44190, MBD5, AT1G27880, AT5G15880, AT1G49405, AT3G58110, TRIP-1, AT1G10650, AT2G25740, AT5G52960, AT1G18940, AT5G15810,
AT3G26130, PnsB3, STP9, AT4G02465, AT5G50550, AT1G70150, KAK, AT1G05720, PHB4, AT5G43245, AT2G47870, AT5G24879, AT5G58480, AT3G11800, ROS3, AT3G14920, AT4G36580, AT5G14860, AT4G22380, AT1G48430, RPS2, AT4G14270, AT5G04480, POP4, AT3G12930,
RS2Z32, PGSIP6, AT5G17370, AT5G06670, AT1G25275, IMPA-7, AT4G26225, SDG20, AT1G71850, AT3G04820, B160, ENO1, MSH4, AT2G39518, TPPJ, AT5G58030, AT2G19550, AT4G36520, AT1G29240, AGP9, AKR2, AT1G21651, ATMG00660, AT5G61350, UBP17,
AT5G14050, AT4G15020, AT2G01060, SCI1, SDH2-3, AT1G20691, AT1G26660, LBD7, SHI, TIM17-1, PGY1, AT2G37660, AT4G19150, BMY2, AT1G07500, CSR1, p24beta2, AT5G16235, AT1G48550, AT4G35510, SPP2, ATMG00940, AT1G04470, AT5G06865, AT4G26555,
AT2G37240, AT3G13223, AT1G11640, AT2G32560, AT5G22320, AT5G49110, AT5G43211, AT5G32450, AT1G74929, hemf2, NOL, AT4G31520, ALPHA-VPE, AT5G08540, EMB93, AT1G07170, AT3G46450, UPL1, AT5G17410, emb2731, VHP2;2, AT3G12290, BSK11, AT3G56120, AT3G48460,
AT5G27390, VAB1, VIP3, AT5G01760, AT1G10310, ATIM, PRS3, AT5G02870, AT4G26120, AT2G32710, AT1G61415, AT1G23220, AT5G06755, NAC070, AT1G71460, AT3G13335, HSP60-2, AT1G03940, AT2G35490, RWA3, AT4G38890, AT5G38212, AT3G58450, MEE69, SDR5,
AT4G06534, AT4G27852, MYC3, AT1G48650, AT5G51110, AT2G44040, AT2G34000, AN, AT4G28550, AT5G12100, AT5G36280, AT1G52630, MBAC1, AT1G44960, AT1G28815, FHY1, MYB42, AT1G63640, AT5G05200, AT4G20790, AT5G67010, AT2G47530, AT4G11300, AT5G07140, AT5G27400,
AT5G67630, AT4G26230, AT1G79080, AT1G23410, LWD2, PAI1, AT5G45700, SERAT3;2, ATMG00665, AT1G21281, AT5G47090, AT5G04440, AT5G18790, AT2G19630, AT1G63980, AT5G53742, AT1G53790, AT3G29763, MLH1, AT4G38495, RHB1A, AT1G66510, ENA, IAA13, MSH3,
EULS3, GXM2, AT1G23750, SVR1, AT4G31020, AT1G74448, AT4G39320, AT5G65207, SDH1-2, GCL2, AT3G11640, AT1G53325, MRH2, AT2G34970, AT3G10030, AT1G08400, WRKY15, AT5G58530, AT1G05562, AT1G67470, AT1G10320, AT2G24390, AT1G48560, EMB2752, AT5G20165,
TRM11, AT4G00590, PRR9, URED, AT4G10815, HVA22K, AT3G52900, AT1G61880, OCP3, AT3G18950, DBP1, AT1G21770, AT1G80750, AT5G65220, CUC2, AT5G35570, AT3G19274, LTPG1, OXA1, AT1G12800, AT3G51980, AT1G08710, AT1G31410, AT3G63480, ATML1,
AT1G44920, AT3G54250, FMO GS-OX5, RAPTOR1, AT1G01890, AT1G64107, SP1L5, AT2G21690, AT5G51770, RUS1, AT3G10630, AT5G43590, BAM7, FtsHi1, HB20, HSF1, SYP121, AT5G07135, A/N-InvB, ZIP6, AT3G51325, ftsh10, AT2G25640, AT5G46430, PDE320,
AT4G36808, AT4G15010, HIT3, ABCB3, AT5G02280, AT1G17330, UBC9, AT4G15520, SYP21, AT1G79020, AT2G07713, AT3G22530, AT5G50650, AT4G29120, AT1G80610, AT5G05670, AT1G36020, AT1G78990, AT5G35100, AT2G44420, ASA2, CKX4, AT1G65230, AT2G43180, NAC3,
AT2G30362, CFM2, PPa4, AT3G47840, AT3G03320, AT5G04810, CMT2, AT2G02410, AT1G44770, AT3G48298, GAUT3, PAO1, AT5G21378, SAR1, IDD5, FLU, AT4G19190, AT2G20784, ZEU1, AT1G74060, AOC4, GSL11, TSA1, AT1G13030, RPS14,
AT3G45770, DAG2, AT5G08340, AT3G51320, AT3G03100, GATA1, AT1G69050, AT3G27809, AT3G01940, TPR16, ELF4, KDTA, XRN3, NUDX25, AT4G30640, AT2G31140, 4CL1, AT5G06043, AT2G25830, FOLB1, AT1G61350, EC1.5, AQI, AT5G16860, COR27,
WRKY39, AT3G09360, AT1G23280, AT3G63400, AT5G18525, AT5G01980, AT4G04790, AT3G05220, AT1G57850, AT3G26890, AT5G02570, AT5G18540, ORC3, PRMT3, AT5G15790, AT1G10720, AT2G39260, AT3G13500, YCF37, ACC1, AT1G08280, ACP4, AT5G38840, RBP45A, AT3G55160,
ISPF, AT5G58450, ELP2, CEV1, ULT1, AT5G62840, AT5G60700, AT4G23820, ESP1, CLPX, AT5G18200, AT1G66900, AT1G64583, AT5G39535, GUN4, AT1G64850, CPK16, AT3G18957, PIRL1, AT5G05600, AT1G16650, AT4G23860, LAX3, SAG29, AT1G73750,
AT4G19985, LpxC4, OLEO1, AT5G14080, AT4G32160, AT3G03610, AT4G12710, AT3G06270, TRM10, AT1G71280, AT5G29560, AT3G61800, AT1G05090, AT5G10710, AT5G21020, STK, Y14, AT4G18940, AT3G49370, CPR5, AT5G47690, ABO6, AT5G11490, AT1G72020, ASG3,
ASN3, AT2G19410, FLA10, AT1G30820, AT1G09170, AT1G48950, FYPP3, AT3G01170, PSRP4, AT2G16760, ATMG00640, AT1G64185, AT3G52960, AT1G08592, LPA1, ATKDSA2, AT3G49560, SIGA, AT5G19300, AT1G49170, AT3G54930, LPPbeta, AT1G16025, MGDC, AT1G44780,
HEC2, AT4G09250, AT1G21350, ATG10, AT1G62680, AT4G02040, AT2G27505, ENODL8, AT1G74630, AT5G09876, AT5G50460, AT5G43640, PAB6, ENODL7, AT5G60590, AT5G09540, AT1G09195, AT1G29041, MYB5, AT4G33355, PSB27, FEZ, WOX11, GPCR, SK20,
AT3G04830, AT1G67190, CRF1, ET2, AT1G63110, AT4G00130, AT5G14035, AT5G45740, AT3G27325, AT3G02060, AT3G11830, ATK1, AT1G04590, AT3G06962, MKK7, RBL2, AT4G27890, AE7, AT3G04780, AT2G27750, LSF1, AT3G08600, BBM, AT5G16350, AT2G17860,
AT2G41225, AT3G22100, AT5G55220, COI1, AT5G56460, AT5G25240, AT1G53800, AT5G61620, CAND1, AT2G38330, AT5G44330, AT5G11700, FASS, AT1G02740, AT5G13780, SUS2, EMB1687, AT1G15840, AT5G56745, AT1G59359, SRF6, AT5G05330, AT3G19360, AT5G20220, ATMAP65-6,
TBL5, CFIM-25, LHCB4.2, AGP16, AT1G48640, CNGC16, AT1G33250, PFK2, UMAMIT24, TRM19, P5CS1, AT1G09730, CPK15, AT4G01865, AACT1, MSR2, WRKY27, AT3G50860, LBD16, AT1G21320, MOS7, AT5G26890, AT5G05520, AT3G19508, AT5G48730,
CNGC18, AT1G62333, LACS6, XPO1B, AGF1, PRP39-2, PNM1, AT2G37470, AGO3, DIC3, LFR, HB51, AT1G67460, AT1G10330, LFY, SVL1, EX2, AT4G08455, LCD, AT1G08390, AT5G05985, AT1G27000, AT2G37510, MLO15, FZR3,
LARP6c, APS4, TT5, SSR16, APTX, AT1G15125, NF-YC11, AT3G05300, AT5G44230, AT4G07950, AT5G18661, TAF12, MAPKKK5, AT5G16420, AT3G07760, VAD1, AT1G78250, AT1G71470, NF-YB3, AT1G52930, AT1G74370, AT1G52700, AT5G39895, AT5G55110, AT5G65400,
AT1G01910, RANGAP1, AT5G47180, AT5G67411, AT2G26850, AT2G45023, AT4G31430, AT3G12260, AT1G30475, AT4G22290, AT2G36430, XIF, AT1G13610, HSBP, NF-YA6, RS27A, AT2G07756, AT4G08460, AT1G35830, POR C, EMB2757, APL4, AT3G56830, AT1G15830, AT2G31725,
CYP86A1, NHL22, AT5G57970, ABCG4, CAT9, AT3G55960, AT5G47030, MCCA, AT1G70600, ABCB12, RAD54, AT1G77260, AT4G33905, AT1G68945, emb2734, PSKR2, AT5G16800, GCP4, AT5G48240, AT1G72030, AT5G18920, ATSUV3, AT5G12120, CRK3, FCLY,
AT3G53950, FAP1, EXO70B2, AT3G17626, AT4G37380, AGL79, AT2G33140, AT5G11880, PKP-BETA1, AT3G07300, RPL27AB, SUVH3, MYB119, MRPL11, AT5G63070, FEI1, AT4G15053, AT1G53330, AT4G33760, AT4G17020, MIR848, AT5G57610, AT1G03250, AT2G39805, AT1G02110,
AT3G44010, BAG5, MES13, AT1G14310, ALG3, RTL1, AT1G74450, AT3G51570, AT5G24880, AXS1, PDCB5, AT1G03570, HSFA3, MIRO1, MTM1, AT5G11280, PEX13, ATMG00190, AT5G14730, MS3, AT1G22410, AT2G41760, AT2G43800, AT2G27660, AT5G01780,
TOM22-V, RVE1, AT1G50410, AT5G25070, AT3G11960, MGT7, LCV1, AT3G02390, PP7, AT1G20480, AT1G62790, UNE11, RPL4, COS1, AGO6, AT3G27240, AT2G02900, AT1G24350, MDAR1, AT3G17620, AT3G03150, HAG1, CRY3, RS31a, AT4G31530,
AT1G16445, ATUBC2-1, AT5G64730, GIP1, AT3G26430, AT2G14700, AT3G56770, AT3G11590, CWINV5, AT5G54860, AT5G65170, AT2G21700, AT1G61850, HTB11, AT1G13040, AT2G01080, RDUF2, AT5G60610, AT1G73340, AT4G35655, AT5G14680, AT1G33415, PSRP3/2, WTF1, AT3G42660,
AT2G48080, AT2G29820, IMS1, SHS1, ATS1, AT1G33290, MYB87, CIB22, AT5G55580, ACD1-LIKE, AT5G05250, EMB2762, AT5G24130, AT1G13760, AT5G11460, AT1G31240, PAR2, ABCI19, AT1G73885, CESA2, VPS20.1, AT5G61490, AT4G23520, AT2G43210, ATDAD1,
GSL8, MEF29, CLPR1, AT4G25290, AT4G21065, SECE1, TLP11, AT3G01705, AT3G61100, AT1G73970, AT1G12150, SOS5, ICDH, AT2G35200, AT5G60964, AT2G38680, AT1G19130, SETH3, AT1G51090, CBL3, AT2G06960, MORF6, emb1967, AT3G28720, AT2G17850,
AT2G47360, AT4G14320, AT1G28280, AT4G32785, RPS15AD, AT4G21926, ASHR2, AT1G28281, AT5G53850, TIC21, ERF14, AT5G63020, KRP2, AT1G12030, NDL1, GNL1, AT2G22088, AT5G51150, GLY2, AT4G18400, AT4G25410, AT3G53640, AT3G47610, BARD1, AT3G53870,
AT1G20550, CGL1, SBI1, AT3G04732, Tic22-III, AT3G44370, AT1G31460, AT5G64220, OPT9, AT1G72500, NF-YC1, AT4G37520, AT3G47020, AT1G22320, AT1G02040, CWLP, AT5G57391, NAP1;3, AT5G58980, AT1G07160, FRS1, ILP1, PIP2A, AT1G52510, LHB1B1,
AT5G63952, AT3G47836, AT5G65495, PHT4;5, AT2G38830, AT5G05510, AT2G22320, AT3G07530, AT1G06470, SIP3, CPK18, HUB2, MAP65-8, AT1G14060, AT5G14240, COPT2, ERF12, AT3G44050, AT2G43120, AT1G08750, GATA17, LKP2, AT3G50130, AT5G41640, HB26,
AT1G79290, ATRZ-1A, AT4G27870, AT5G06580, AT1G80620, AT2G37585, PHT4;1, AT2G28790, AT5G14140, AT5G65445, AT3G62950, AT5G62060, AT1G56800, MMH-1, AT4G25770, AT3G49200, AT2G47844, PA200, AT3G07480, AT5G01320, AT1G13820, AT4G06599, AT3G48490, AT3G09680, ABCI20,
RIE1, RBR1, NOXY2, UBC37, AT5G65305, AT5G55670, AT5G10560, NRPB2, NdhN, AT5G01940, ATMG01350, SIP2, AT5G51900, AT5G66860, NTRC, ERF38, ATPXG2, ALDH5F1, AT2G01021, PCB2, AT5G62065, CXIP1, bZIP68, AT3G56210, CIPK18,
AT1G33850, AT4G21720, AT5G50660, RAB7B, AT5G11350, AT3G49668, AMK2, AT3G26630, AT2G21780, AT5G07960, AT5G05990, AT4G08580, ATMAK3, PPR336, AT4G30000, NF-YB10, AT2G24380, NHL25, AT4G17085, AT4G16510, EMB3129, AT1G73820, AT2G12900, AT2G24370, AT3G53235,
AT1G68568, UCH1, AT3G10060, AT5G01970, AT2G22530, AT4G14920, AT2G43871, AT1G28540, AT5G24450, OMR1, PRA1.A2, AT5G08415, AT1G12244, YUC8, AT2G04845, PRP39, HOS1, RPL24, AT4G14190, PEP, AT1G71350, AT4G11985, AT-IE, HDA14, AT1G15930,
GRP2B, AT3G63390, AT1G79060, AT3G50370, AT5G58410, AT3G09500, AT3G14120, ECR1, AT1G71780, AT5G13720, AT1G14345, AT2G42020, MAKR1, AT1G21280, GT18, AT3G55410, AT5G14850, AT2G23321, AT3G61010, AT3G18870, SKIP2, AT3G61111, AT2G17630, IDH-V, AT2G07763,
AT5G60963, AT3G18535, PME44, TOC132, AT1G55675, PHOS32, AT3G21371, AT1G62590, AT1G56740, QUA1, AT5G11840, ITPK4, AT3G04160, AT5G50890, AT1G04840, AT3G52350, AT2G17030, AT1G70590, SEN1, AT4G00585, RLP48, SECA2, AT1G21200, AT1G21327, AT2G48100,
AT4G31695, PYM, AT3G60670, AT1G28160, AT5G65490, AT1G17350, AT3G63540, AT3G56870, UCC2, PFD3, CKB2, CR4, OSM34, AT1G02816, AT3G47670, AT4G39986, AT4G25070, AT4G14358, AT1G75000, AT2G02400, AT3G23690, AT4G39870, AT4G39745, AT5G24980, UMAMIT43-psi,
PFL, AT3G09580, XXT5, AT3G60910, AT1G25300, CYCP1;1, AT2G35859, SD3, AT2G45530, MIR162b, AT2G01070, AT1G17665, SEC15B, AT2G44660, AT1G07650, AT2G39910, AT3G14880, HAM1, cpHsc70-2, EXPA4, CRR3, CCD7, AT1G56730, PTAC6, AT2G37362,
FBH4, GDI, AT4G25300, cPT9, AT2G45620, AT3G61810, WRKY25, ASPGB1, AT1G31870, AT1G57630, AT5G10130, AT4G16650, AT4G18490, AT2G31610, MTO2, AT5G54090, AT5G19570, AT1G56790, NRPC1, AT4G01400, AT2G43930, AT3G58640, emb1473, AT3G29330, AT3G53860,
AT5G15805, AT1G23670, AT5G51140, AT4G16105, RR14, AT3G63095, AT1G12160, AT4G34840, CPB, HB-8, AT3G52460, FLA18, AT-HF, EMB2219, AT3G25716, AT5G05965, AT3G10470, FLN2, AT5G47490, AT1G76590, AT3G62620, E1 ALPHA, MIR156h, CCC1, AT4G23840,
AT4G23930, AT3G01060, UNE2, AT1G03150, PLA2-GAMMA, MS5, AT5G53340, AT5G14280, AT2G35795, ERO2, AT1G06720, AT1G77400, FUS5, AT3G17640, EMB1968, AT5G57150, AT3G53650, TAS2, AT3G58140, AT2G24030, LSM3A, LOH1, AT3G22980, atpE, HMGB2,
AT1G51550, PAL2, AT2G20060, TIM23-1, AT3G47000, PERK6, AT2G46630, AT4G38932, AT3G49930, AT5G54980, AT3G25910, AT1G07615, AT1G14190, AT5G16340, AT2G31600, CPK1, AT5G02850, AT3G15280, AT1G49150, AT3G15830, AT4G17760, WAG1, EXL6, AT3G25190, AT1G64618,
AT3G47010, CCS, TOM2B, FIO1, EMB2261, MPK9, AT3G09800, ICK1, AT2G36854, AT3G54804, SEF, M17, AT3G02340, MYB11, AT5G49500, BIOF, ccmFC, AT4G15810, PSAH-1, AT5G07152, AT4G02320, AT4G35270, AT3G06320, DPMS1, ALMT9,
AT3G51190, AT4G29870, AT2G23390, AT2G39000, AT2G17020, ER-ANT1, AT5G18850, AT3G61790, APC7, AT2G40460, CAT5, LBD31, AT1G73090, AT2G05910, AT1G27520, NAGS1, TAF15b

Transcription factor gene: AT4G27950
Family: ERF
Product: cytokinin response factor 4
